One subsystem of Gut microbiome atlas model msp_0673, a genome-scale metabolic model of unclassified Clostridiales 4 (metagenomic species pangenome msp_0673): 11 reactions.
The model file names no subsystems; reactions are grouped by the subsystem or pathway that their identifiers have in BiGG, VMH, KEGG or MetaCyc, so a group may be only a fragment of its pathway.

reaction | equation | compartment | EC | gene rule | PMID
L-Arogenate hydro-lyase (decarboxylating) | H+ + Pretyrosine -> H2O + CO2 + L-Phenylalanine | cytosol | 4.2.1.51, 4.2.1.91 | - | -
Phosphoenolpyruvate:D-erythrose-4-phosphate | H2O + Phosphoenolpyruvate + D-Erythrose4-phosphate -> Phosphate + H+ + DAHP | cytosol | 2.5.1.54, 4.1.2.15 | - | -
2-Dehydro-3-deoxy-D-arabino-heptonate 7-phosphate phosphate-lyase | DAHP -> Phosphate + H+ + 5-Dehydroquinate | cytosol | 4.2.3.4, 4.6.1.3 | - | -
3-Dehydroquinate hydro-lyase | 5-Dehydroquinate -> H2O + 3-Dehydroshikimate | cytosol | 4.2.1.10 | - | -
Shikimate:NADP+ 5-oxidoreductase | NADP + Shikimate <-> NADPH + H+ + 3-Dehydroshikimate | cytosol | 1.1.1.25, 1.1.1.282 | - | -
ATP:shikimate 3-phosphotransferase | ATP + Shikimate -> ADP + 3-phosphoshikimate | cytosol | 2.7.1.71 | - | -
Phosphoenolpyruvate:3-phosphoshikimate | Phosphoenolpyruvate + 3-phosphoshikimate <-> Phosphate + H+ + 5-O--1-Carboxyvinyl-3-phosphoshikimate | cytosol | 2.5.1.19 | - | -
5-O-(1-Carboxyvinyl)-3-phosphoshikimate phosphate-lyase | 5-O--1-Carboxyvinyl-3-phosphoshikimate -> Phosphate + H+ + Chorismate | cytosol | 4.2.3.5 | - | -
Chorismate pyruvatemutase | Chorismate -> Prephenate | cytosol | 5.4.99.5 | - | -
Prephenate hydro-lyase (decarboxylating) | H+ + Prephenate -> H2O + CO2 + Phenylpyruvate | cytosol | 4.2.1.51, 4.2.1.91 | - | -
Prephenate:NAD+ oxidoreductase(decarboxylating) | NAD + Prephenate -> NADH + CO2 + p-hydroxyphenylpyruvate | cytosol | 1.3.1.12, 1.3.1.43, 1.3.1.52 | - | -

Subsystem: Phenylalanine, tyrosine and tryptophan biosynthesis